# Hepatitis B - Peromyscus leucopus (white-footed mouse)
KEGG pathway pleu05161
Organism: Peromyscus leucopus (white-footed mouse) (Eukaryotes > Animals > Mammals > Rodents)
Derived from the reference map by orthology, which does not show that the pathway is active here.
Class: Human Diseases > Infectious disease: viral

Hepatitis B virus (HBV) is an enveloped virus and contains a partially double-stranded relaxed circular DNA (RC-DNA) genome. After entry into hepatocytes, HBV RC-DNA is transported to the nucleus and converted into a covalently closed circular molecule cccDNA. The cccDNA is the template for transcription of all viral RNAs including the pregenomic RNA (pgRNA), encoding for 7 viral proteins: large, middle, and small envelope proteins (LHBs, MHBs, and SHBs) that form the surface antigen (HBsAg), the core antigen (HBcAg), the e antigen (HBeAg), the HBV polymerase, and the regulatory protein X (HBx). The pgRNA interacts with the viral polymerase protein to initiate the encapsidation into the core particles. Through endoplasmic reticulum, the core particles finish assembling with the envelope proteins and are released. HBV infection leads to a wide spectrum of liver diseases raging from chronic hepatitis, cirrhosis to hepatocellular carcinoma. The mechanism of liver injury is still not clear. However, HBV proteins target host proteins, involved in a variety of functions, thus regulating transcription, cellular signaling cascades, proliferation, differentiation, and apoptosis.

Interactions and regulation (reference wiring, genes placed by orthology):
  Tgfb1/Tgfb2/Tgfb3 activates the complex of Tgfbr1/114690920 [TGFBR1]/114691745 [TGFBR1] + Tgfbr2.
  Tgfbr1/114690920 [TGFBR1]/114691745 [TGFBR1] activates Smad3 by phosphorylation.
  Smad3 changes state to Smad3.
  Smad3 induces expression of Cdkn1a.
  Mapk9/Mapk10/Mapk8 activates Smad3 by phosphorylation.
  Smad3 induces expression of Myc.
  Egr2/Egr3 induces expression of Faslg.
  Egr2/Egr3 binds Ep300/Crebbp.
  Nfkb1 inhibits Nfkb1/Rela.
  Nfkb1/Rela induces expression of Mmp9 and Bcl2.
  Nfkb1/Rela dissociates from Nfkbia.
  Fadd activates Casp8.
  Casp8 activates Bid and Casp3.
  Pik3cd group (Pik3cd, Pik3cb, Pik3ca, Pik3r2, Pik3r1, Pik3r3) indirectly activates Akt2/Akt3/Akt1 by phosphorylation.
  Akt2/Akt3/Akt1 activates Chuk/Ikbkb/Ikbkg by phosphorylation.
  Akt2/Akt3/Akt1 inhibits Bad by phosphorylation.
  Chuk/Ikbkb/Ikbkg activates Nfkbia.
  114686852 [CASP12] activates Casp3.
  Tp53 induces expression of Bax and Cdkn1a.
  Cdkn1a inhibits the complex of Ccne2/Ccne1 + Cdk2 and the complex of Cdk2 + Ccna1/Ccna2.
  The complex of Ccne2/Ccne1 + Cdk2 activates Rb1.
  Rb1 dissociates from E2f1/E2f2/E2f3.
  Bcl2 inhibits Bax.
  Apaf1 activates Casp9.
  Apaf1 binds 114689745 [CYC] group (114689745 [CYC], 114693819 [CYC], 114695408 [CYC], 114697928 [CYC], 114700813 [CYC], 114703574 [CYC], 114709020 [CYC], 114710287 [CYC]).
  Casp9 activates Casp3.
  Birc5 inhibits Casp9 and Casp3.
  Atp6ap1 binds Prkca/Prkcb/Prkcg.
  Ccne2/Ccne1 dissociates from Rb1.
  Jak1 group (Jak1, Jak2, Jak3, Tyk2) activates Stat1 group (Stat1, Stat2, Stat4, Stat5a, Stat6, 114682785 [STAT5B]) and Stat3 by phosphorylation.
  Mapk9/Mapk10/Mapk8 activates Jun and Smad4.
  Nfatc1 group (Nfatc1, Nfatc2, Nfatc3, Nfatc4) induces expression of Tnf.
  Calcium cation activates Ptk2b.
  Ptk2b activates Src.
  Src activates Grb2.
  Grb2 activates Sos1/Sos2.
  Sos1/Sos2 activates Hras group (Hras, Kras, Nras, 114685127 [HRAS], 114688488 [HRAS], 114693493 [HRAS], 114696553 [HRAS]).
  Hras group activates Araf/Braf/Raf1 and Map3k1.
  Araf/Braf/Raf1 activates Map2k1/Map2k2 by phosphorylation.
  Map2k1/Map2k2 activates Mapk1/Mapk3/114710523 [ERK] by phosphorylation.
  Mapk1/Mapk3/114710523 [ERK] indirectly activates Creb1 group (Creb1, Creb3l3, Creb3l2, Creb3l1, Creb3, Creb3l4, Atf2, Atf4, Creb5, Atf6b, 114687991 [ATF4]) by phosphorylation.
  Prkca/Prkcb/Prkcg activates Araf/Braf/Raf1.
  Nfkbia dissociates from Nfkb1/Rela.
  The complex of Creb1 group + Atf2 induces expression of Pcna.
  Jun/Fos induces expression of Mmp9.
  Tlr2 activates the complex of Myd88 + Tirap.
  The complex of Myd88 + Tirap activates the complex of Irak1 + Irak4.
  The complex of Irak1 + Irak4 activates Tirap.
  Nfkb1/Rela induces expression of Tnf and Il6.
  Irak4 activates Tlr4 and Traf6.
  Traf6 activates Tab1.
  Tlr3 activates Ticam1.
  Ticam1 activates Traf3/114697589 [TRAF3].
  Traf3/114697589 [TRAF3] activates Tbk1.
  Map3k7 activates Chuk/Ikbkb/Ikbkg, Map2k1/Map2k2, Map2k3/Map2k6 and Map2k4/Map2k7 by phosphorylation.
  Chuk/Ikbkb/Ikbkg phosphorylates Nfkbia.
  Map2k3/Map2k6 activates Mapk12 group (Mapk12, Mapk11, Mapk13, Mapk14) by phosphorylation.
  Mapk12 group activates Mapk9 group (Mapk9, Mapk10, Mapk8, Jun).
  Map2k1/Map2k2 activates Mapk12 group and Mapk9/Mapk10/Mapk8 by phosphorylation.
  Mapk9/Mapk10/Mapk8 activates Src.
  Mapk9/Mapk10/Mapk8 activates Mapk9 group by phosphorylation.
  114685140 [IFNA] group (114685140 [IFNA], 114685141 [IFNA], 114685144 [IFNA], 114685147 [IFNA], 114685149 [IFNA], 114685150 [IFNA], 114685151 [IFNA], 114685152 [IFNA], 114685154 [IFNA], 114685155 [IFNA], 114688453 [IFNA], 114688454 [IFNA], 114688456 [IFNA], 114688459 [IFNA], 114688460 [IFNA], 114688461 [IFNA], 114688462 [IFNA], 114688463 [IFNA], 114689321 [IFNA], 114689322 [IFNA], 114698348 [IFNA], 119087415 [IFNA], 119087496 [IFNA]) activates Ifnar1.
  Ifnar1 indirectly activates the complex of Stat1 + Stat2 by phosphorylation.
  The complex of Stat1 + Stat2 induces expression of Myd88.
  Rigi activates Mavs.
  Mavs activates Traf3/114697589 [TRAF3].
  Ifih1 activates Mavs.
  The complex of Tbk1 + Ikbke activates Irf3/Irf7 by phosphorylation.
  Irf3/Irf7 induces expression of 114685140 [IFNA] group and Ifnb1.

Genes:
  Pik3cd (114684032): LOW QUALITY PROTEIN: phosphatidylinositol 4,5-bisphosphate 3-kinase catalytic subunit delta isoform [K00922; EC 2.7.1.153]
  Pik3cb (114693559): phosphatidylinositol 4,5-bisphosphate 3-kinase catalytic subunit beta isoform [K00922; EC 2.7.1.153]
  Pik3ca (114695335): phosphatidylinositol 4,5-bisphosphate 3-kinase catalytic subunit alpha isoform [K00922; EC 2.7.1.153]
  Mmp9 (114692635): matrix metalloproteinase-9 [K01403; EC 3.4.24.35]
  Apaf1 (114700550): apoptotic protease-activating factor 1 isoform X1 [K02084]
  Bad (114680676): bcl2-associated agonist of cell death isoform X1 [K02158]
  Bax (114684640): apoptosis regulator BAX isoform X1 [K02159]
  Bcl2 (114702810): apoptosis regulator Bcl-2 [K02161]
  Casp3 (114693817): caspase-3 isoform X1 [K02187; EC 3.4.22.56]
  Cdk2 (114681779): cyclin-dependent kinase 2 isoform X1 [K02206; EC 2.7.11.22]
  Fadd (114694438): FAS-associated death domain protein [K02373]
  Nfkb1 (114683205): nuclear factor NF-kappa-B p105 subunit [K02580]
  Pik3r2 (114688966): phosphatidylinositol 3-kinase regulatory subunit beta isoform X1 [K02649]
  Pik3r1 (114703850): phosphatidylinositol 3-kinase regulatory subunit alpha isoform X1 [K02649]
  Pik3r3 (114706924): phosphatidylinositol 3-kinase regulatory subunit gamma isoform X1 [K02649]
  Prkca (114690439): protein kinase C alpha type [K02677; EC 2.7.11.13]
  114685127: GTPase HRas-like [K02833]
  114688488: GTPase HRas-like [K02833]
  114693493: GTPase HRas-like [K02833]
  Hras (114693595): GTPase HRas isoform X1 [K02833]
  114696553: GTPase HRas-like [K02833]
  Sos1 (114681621): son of sevenless homolog 1 [K03099]
  Sos2 (114684224): son of sevenless homolog 2 isoform X1 [K03099]
  Tnf (114705817): tumor necrosis factor [K03156]
  114697589: TNF receptor-associated factor 3 [K03174]
  Traf3 (114703073): TNF receptor-associated factor 3 isoform X1 [K03174]
  Traf6 (114710754): TNF receptor-associated factor 6 [K03175; EC 2.3.2.27]
  Atp6ap1 (114706206): V-type proton ATPase subunit S1 [K03662]
  Grb2 (114707024): growth factor receptor-bound protein 2 [K04364]
  Braf (114706830): LOW QUALITY PROTEIN: serine/threonine-protein kinase B-raf [K04365; EC 2.7.11.1]
  Raf1 (114689636): RAF proto-oncogene serine/threonine-protein kinase isoform X1 [K04366; EC 2.7.11.1]
  Map2k1 (114691497): dual specificity mitogen-activated protein kinase kinase 1 isoform X2 [K04368; EC 2.7.12.2]
  Map2k2 (114688121): dual specificity mitogen-activated protein kinase kinase 2 [K04369; EC 2.7.12.2]
  Mapk1 (114682732): mitogen-activated protein kinase 1 [K04371; EC 2.7.11.24]
  Mapk3 (114704332): mitogen-activated protein kinase 3 [K04371; EC 2.7.11.24]
  114710523: mitogen-activated protein kinase 1-like [K04371; EC 2.7.11.24]
  114687991: cyclic AMP-dependent transcription factor ATF-4 [K04374]
  Atf4 (114694285): cyclic AMP-dependent transcription factor ATF-4 [K04374]
  Elk1 (114703932): ETS domain-containing protein Elk-1 isoform X2 [K04375]
  Myc (114701991): myc proto-oncogene protein [K04377]
  Fos (114698038): proto-oncogene c-Fos [K04379]
  Tgfbr2 (114704977): TGF-beta receptor type-2 isoform X1 [K04388; EC 2.7.11.30]
  Faslg (114689971): tumor necrosis factor ligand superfamily member 6 isoform X1 [K04389]
  Casp8 (114704437): caspase-8 [K04398; EC 3.4.22.61]
  Casp9 (114700859): caspase-9 isoform X1 [K04399; EC 3.4.22.62]
  Tab1 (114694280): TGF-beta-activated kinase 1 and MAP3K7-binding protein 1 isoform X2 [K04403]
  Tab2 (114686371): TGF-beta-activated kinase 1 and MAP3K7-binding protein 2 [K04404]
  Map3k1 (114702950): LOW QUALITY PROTEIN: mitogen-activated protein kinase kinase kinase 1 [K04416; EC 2.7.11.25]
  Map3k7 (114695419): mitogen-activated protein kinase kinase kinase 7 isoform X1 [K04427; EC 2.7.11.25]
  Map2k4 (114693118): dual specificity mitogen-activated protein kinase kinase 4 isoform X1 [K04430; EC 2.7.12.2]
  Map2k7 (114686066): LOW QUALITY PROTEIN: dual specificity mitogen-activated protein kinase kinase 7 [K04431; EC 2.7.12.2]
  Map2k3 (114683276): dual specificity mitogen-activated protein kinase kinase 3 isoform X1 [K04432; EC 2.7.12.2]
  Map2k6 (114690458): dual specificity mitogen-activated protein kinase kinase 6 isoform X1 [K04433; EC 2.7.12.2]
  Mapk9 (114681520): mitogen-activated protein kinase 9 isoform X1 [K04440; EC 2.7.11.24]
  Mapk10 (114691777): mitogen-activated protein kinase 10 isoform X1 [K04440; EC 2.7.11.24]
  Mapk8 (114699348): mitogen-activated protein kinase 8 isoform X1 [K04440; EC 2.7.11.24]
  Mapk12 (114693019): mitogen-activated protein kinase 12 [K04441; EC 2.7.11.24]
  Mapk11 (114693020): mitogen-activated protein kinase 11 isoform X5 [K04441; EC 2.7.11.24]
  Mapk13 (114706162): mitogen-activated protein kinase 13 [K04441; EC 2.7.11.24]
  Mapk14 (114706165): mitogen-activated protein kinase 14 isoform X1 [K04441; EC 2.7.11.24]
  Nfatc1 (114694913): nuclear factor of activated T-cells, cytoplasmic 1 isoform X1 [K04446]
  Jak2 (114710385): tyrosine-protein kinase JAK2 [K04447; EC 2.7.10.2]
  Jun (114693768): transcription factor AP-1 [K04448]
  Atf2 (114700827): cyclic AMP-dependent transcription factor ATF-2 isoform X1 [K04450]
  Tp53 (114693171): cellular tumor antigen p53 [K04451]
  Akt2 (114681524): RAC-beta serine/threonine-protein kinase isoform X1 [K04456; EC 2.7.11.1]
  Akt3 (114690660): RAC-gamma serine/threonine-protein kinase isoform X1 [K04456; EC 2.7.11.1]
  Akt1 (114703046): RAC-alpha serine/threonine-protein kinase [K04456; EC 2.7.11.1]
  Chuk (114706431): inhibitor of nuclear factor kappa-B kinase subunit alpha isoform X1 [K04467; EC 2.7.11.10]
  Ep300 (114694299): histone acetyltransferase p300 isoform X1 [K04498; EC 2.3.1.48]
  Crebbp (114710614): E1A/CREB-binding protein [K04498; EC 2.3.1.48]
  Smad4 (114690183): mothers against decapentaplegic homolog 4 isoform X1 [K04501]
  114690920: TGF-beta receptor type-1 [K04674; EC 2.7.11.30]
  114691745: TGF-beta receptor type-1 [K04674; EC 2.7.11.30]
  Tgfbr1 (114702344): TGF-beta receptor type-1 isoform X1 [K04674; EC 2.7.11.30]
  Stat3 (114682786): signal transducer and activator of transcription 3 isoform X1 [K04692]
  Bid (114700736): BH3-interacting domain death agonist [K04726]
  Myd88 (114682503): myeloid differentiation primary response protein MyD88 [K04729]
  Irak1 (114706205): interleukin-1 receptor-associated kinase 1 isoform X3 [K04730; EC 2.7.11.1]
  Irak4 (114693067): interleukin-1 receptor-associated kinase 4 [K04733; EC 2.7.11.1]
  Nfkbia (114693378): NF-kappa-B inhibitor alpha [K04734]
  Rela (114682099): transcription factor p65 [K04735]
  114686852: caspase 12 [K04741; EC 3.4.22.-]
  Pcna (114699526): proliferating cell nuclear antigen [K04802]
  Ifnar1 (114698435): interferon alpha/beta receptor 1 isoform X1 [K05130]
  Tlr3 (114701168): toll-like receptor 3 isoform X2 [K05401]
  Tirap (114699775): toll-interleukin 1 receptor (TIR) domain-containing adaptor protein [K05403]
  Il6 (114689756): interleukin-6 [K05405]
  Tbk1 (114693293): serine/threonine-protein kinase TBK1 [K05410; EC 2.7.11.10]
  Irf3 (114687156): interferon regulatory factor 3 isoform X1 [K05411]
  114685140: interferon alpha-12-like [K05414]
  114685141: interferon alpha-12-like [K05414]
  114685144: interferon alpha-12-like [K05414]
  114685147: interferon alpha-12-like [K05414]
  114685149: interferon alpha-12-like [K05414]
  114685150: interferon alpha-12-like [K05414]
  114685151: interferon alpha-12-like [K05414]
  114685152: interferon alpha-12-like [K05414]
  114685154: interferon alpha-12-like [K05414]
  114685155: interferon alpha-12-like [K05414]
  114688453: interferon alpha-12-like [K05414]
  114688454: interferon alpha-12-like [K05414]
  114688456: interferon alpha-12-like [K05414]
  114688459: interferon alpha-13-like [K05414]
  114688460: interferon alpha-12-like [K05414]
  114688461: interferon alpha-12-like [K05414]
  114688462: interferon alpha-12-like [K05414]
  114688463: interferon alpha-12-like [K05414]
  114689321: interferon alpha-13-like [K05414]
  114689322: interferon alpha-12-like [K05414]
  114698348: interferon alpha-3-like [K05414]
  119087415: interferon alpha-3-like [K05414]
  119087496: interferon alpha-3-like [K05414]
  Ifnb1 (114685139): interferon beta [K05415]
  Src (114681835): proto-oncogene tyrosine-protein kinase Src isoform X1 [K05704; EC 2.7.10.2]
  Ticam1 (114685101): LOW QUALITY PROTEIN: TIR domain-containing adapter molecule 1 [K05842]
  Creb1 (114705057): cyclic AMP-responsive element-binding protein 1 isoform X1 [K05870]
  Ptk2b (114707316): protein-tyrosine kinase 2-beta isoform X1 [K05871; EC 2.7.10.2]
  Hspg2 (114697205): basement membrane-specific heparan sulfate proteoglycan core protein isoform X1 [K06255]
  Rb1 (114698792): retinoblastoma-associated protein isoform X1 [K06618]
  E2f3 (114701050): transcription factor E2F3 isoform X1 [K06620]
  Cdkn1a (114706157): cyclin-dependent kinase inhibitor 1 [K06625]
  Ccne2 (114694576): G1/S-specific cyclin-E2 isoform X1 [K06626]
  Ccne1 (114698889): G1/S-specific cyclin-E1 isoform X1 [K06626]
  Ccna1 (114695883): cyclin-A1 [K06627]
  Ccna2 (114707180): cyclin-A2 [K06627]
  Ikbkb (114705738): inhibitor of nuclear factor kappa-B kinase subunit beta isoform X1 [K07209; EC 2.7.11.10]
  Ikbkg (114706175): NF-kappa-B essential modulator isoform X1 [K07210]
  Ikbke (114698057): inhibitor of nuclear factor kappa-B kinase subunit epsilon isoform X2 [K07211; EC 2.7.11.10]
  Kras (114708477): GTPase KRas isoform X2 [K07827]
  Nras (114698582): GTPase NRas [K07828]
  Birc5 (114708968): baculoviral IAP repeat-containing protein 5 isoform X1 [K08731]
  114689745: cytochrome c [K08738]
  114693819: cytochrome c [K08738]
  114695408: cytochrome c [K08738]
  114697928: cytochrome c [K08738]
  114700813: cytochrome c [K08738]
  114703574: cytochrome c [K08738]
  114709020: cytochrome c [K08738]
  114710287: cytochrome c [K08738]
  Araf (114703900): serine/threonine-protein kinase A-Raf isoform X2 [K08845; EC 2.7.11.1]
  Creb5 (114689726): cyclic AMP-responsive element-binding protein 5 isoform X1 [K09047]
  Creb3l3 (114688126): cyclic AMP-responsive element-binding protein 3-like protein 3 isoform X1 [K09048]
  Creb3l2 (114691010): cyclic AMP-responsive element-binding protein 3-like protein 2 [K09048]
  Creb3l1 (114699702): cyclic AMP-responsive element-binding protein 3-like protein 1 [K09048]
  Creb3 (114703207): cyclic AMP-responsive element-binding protein 3 [K09048]
  Creb3l4 (114707907): cyclic AMP-responsive element-binding protein 3-like protein 4 [K09048]
  Atf6b (114705847): cyclic AMP-dependent transcription factor ATF-6 beta isoform X1 [K09049]
  E2f2 (114697224): transcription factor E2F2 isoform X1 [K09389]
  Irf7 (114693632): interferon regulatory factor 7 isoform X1 [K09447]
  Ddb2 (114699687): DNA damage-binding protein 2 [K10140]
  Tlr2 (114710188): toll-like receptor 2 [K10159]
  Tlr4 (114705782): toll-like receptor 4 isoform X2 [K10160]
  Ddb1 (114703417): DNA damage-binding protein 1 isoform X2 [K10610]
  Jak1 (114693732): LOW QUALITY PROTEIN: tyrosine-protein kinase JAK1 [K11217; EC 2.7.10.2]
  Jak3 (114687957): LOW QUALITY PROTEIN: tyrosine-protein kinase JAK3 [K11218; EC 2.7.10.2]
  Tyk2 (114695212): non-receptor tyrosine-protein kinase TYK2 isoform X1 [K11219; EC 2.7.10.2]
  Stat1 (114705035): signal transducer and activator of transcription 1-alpha/beta [K11220]
  Stat2 (114681747): signal transducer and activator of transcription 2 [K11221]
  Stat4 (114705439): signal transducer and activator of transcription 4 isoform X1 [K11222]
  Stat5a (114682811): signal transducer and activator of transcription 5A [K11223]
  114682785: signal transducer and activator of transcription 5B [K11224]
  Stat6 (114704789): signal transducer and activator of transcription 6 isoform X1 [K11225]
  Ddx3x (114697639): ATP-dependent RNA helicase DDX3X isoform X2 [K11594; EC 5.6.2.7]
  114698204: ATP-dependent RNA helicase DDX3X [K11594; EC 5.6.2.7]
  Egr2 (114698523): E3 SUMO-protein ligase EGR2 isoform X2 [K12496]
  Egr3 (114698761): early growth response protein 3 isoform X1 [K12497]
  Rigi (114703265): antiviral innate immune response receptor RIG-I isoform X1 [K12646; EC 5.6.2.6]
  Ifih1 (114690408): interferon-induced helicase C domain-containing protein 1 [K12647; EC 5.6.2.6]
  Mavs (114699515): LOW QUALITY PROTEIN: mitochondrial antiviral-signaling protein [K12648]
  Tgfb1 (114685302): transforming growth factor beta-1 proprotein [K13375]
  Tgfb2 (114698210): transforming growth factor beta-2 proprotein isoform X1 [K13376]
  Tgfb3 (114697904): transforming growth factor beta-3 proprotein [K13377]
  Slc10a1 (114697794): sodium/bile acid cotransporter [K14341]
  Vdac3 (114705743): voltage-dependent anion-selective channel protein 3 isoform X1 [K15041]
  Ywhab (114692606): 14-3-3 protein beta/alpha [K16197]
  Ywhaq (114698856): 14-3-3 protein theta [K16197]
  Ywhaz (114703643): 14-3-3 protein zeta/delta [K16197]
  Nfatc2 (114684433): nuclear factor of activated T-cells, cytoplasmic 2 isoform X1 [K17332]
  Nfatc3 (114681035): nuclear factor of activated T-cells, cytoplasmic 3 isoform X1 [K17333]
  Nfatc4 (114708726): nuclear factor of activated T-cells, cytoplasmic 4 [K17334]
  E2f1 (114706553): LOW QUALITY PROTEIN: transcription factor E2F1 [K17454]
  Prkcb (114692203): protein kinase C beta type isoform X1 [K19662; EC 2.7.11.13]
  Prkcg (114687523): protein kinase C gamma type [K19663; EC 2.7.11.13]
  Smad3 (114691539): mothers against decapentaplegic homolog 3 [K23605]
